Organism: Peribacillus cavernae. Proteins placed by automatic annotation (unreviewed entries).

Sub-pathway: prephenate from chorismate
Step 1 of 1: chorismate mutase (EC 5.4.99.5). Genes: aroH (ELQ35_10105, A0A433HLQ6)
  chorismate = prephenate [RHEA:13897]

Pathway: prephenate biosynthesis (metabolic intermediate biosynthesis) in Peribacillus cavernae.
